# Vitamin B6 metabolism - Orrella dioscoreae
KEGG pathway odi00750
Organism: Orrella dioscoreae (Prokaryotes > Bacteria > Betaproteobacteria > Orrella)
Genes are placed on KEGG's reference pathway by orthology. The organism may not use every step.
Class: Metabolism > Metabolism of cofactors and vitamins

[Reactions]
* 2-Oxo-3-hydroxy-4-phosphobutanoate <=> O-Phospho-4-hydroxy-L-threonine. O-Phospho-4-hydroxy-L-threonine + 2-Oxoglutarate <=> 2-Oxo-3-hydroxy-4-phosphobutanoate + L-Glutamate (R05085, EC 2.6.1.52). Catalysed by phosphoserine aminotransferase: ODI_R1518.
* 3-Amino-2-oxopropyl phosphate => Pyridoxine phosphate. 3-Amino-2-oxopropyl phosphate + 1-Deoxy-D-xylulose 5-phosphate <=> Pyridoxine phosphate + Orthophosphate + 2 H2O (R05838, EC 2.6.99.2). Catalysed by pyridoxine 5-phosphate synthase: ODI_R2796.
* Pyridoxine phosphate => Pyridoxal phosphate. Pyridoxine phosphate + Oxygen <=> Hydrogen peroxide + Pyridoxal phosphate (R00278, EC 1.4.3.5). Catalysed by pyridoxamine 5'-phosphate oxidase: ODI_R3279.
* O-Phospho-4-hydroxy-L-threonine => 4-Hydroxy-L-threonine. O-Phospho-4-hydroxy-L-threonine + H2O <=> 4-Hydroxy-L-threonine + Orthophosphate (R05086, EC 4.2.3.1). Catalysed by threonine synthase: ODI_R1601.
* Pyridoxine <=> Pyridoxal. Pyridoxine + NADP+ <=> Pyridoxal + NADPH + H+ (R01708, EC 1.1.1.65). Catalysed by pyridoxine 4-dehydrogenase: ODI_R2210.
* Pyridoxal => Pyridoxal phosphate. ATP + Pyridoxal <=> ADP + Pyridoxal phosphate (R00174, EC 2.7.1.35). Catalysed by pyridoxine kinase: ODI_R3434.
* Pyridoxine <=> Pyridoxal. Pyridoxine + Oxygen <=> Pyridoxal + Hydrogen peroxide (R01711, EC 1.4.3.5). Catalysed by pyridoxamine 5'-phosphate oxidase: ODI_R3279.
* Pyridoxine => Pyridoxine phosphate. ATP + Pyridoxine <=> ADP + Pyridoxine phosphate (R01909, EC 2.7.1.35). Catalysed by pyridoxine kinase: ODI_R3434.
* Pyridoxamine phosphate => Pyridoxal phosphate. Pyridoxamine phosphate + H2O + Oxygen <=> Pyridoxal phosphate + Ammonia + Hydrogen peroxide (R00277, EC 1.4.3.5). Catalysed by pyridoxamine 5'-phosphate oxidase: ODI_R3279.
* Pyridoxamine <=> Pyridoxal. Pyridoxamine + H2O + Oxygen <=> Pyridoxal + Ammonia + Hydrogen peroxide (R01710, EC 1.4.3.5). Catalysed by pyridoxamine 5'-phosphate oxidase: ODI_R3279.
* Pyridoxamine => Pyridoxamine phosphate. ATP + Pyridoxamine <=> ADP + Pyridoxamine phosphate (R02493, EC 2.7.1.35). Catalysed by pyridoxine kinase: ODI_R3434.
